Pentose phosphate pathway in Nitrosomonas europaea ATCC 19718
Subsystem of EMBL GEMs Nitrosomonas europaea ATCC 19718, a genome-scale metabolic model of Nitrosomonas europaea ATCC 19718. It holds 12 reactions and 9 genes.
The model file names no subsystems; reactions are grouped by the subsystem or pathway that their identifiers have in BiGG, VMH, KEGG or MetaCyc, so a group may be only a fragment of its pathway.

1. Glucose 6-phosphate dehydrogenase, EC 1.1.1.49
   D-Glucose 6-phosphate + Nicotinamide adenine dinucleotide phosphate <=> 6-phospho-D-glucono-1,5-lactone + H+ + Nicotinamide adenine dinucleotide phosphate - reduced  (cytosol)
   Genes: WP_011111033.1

2. 6-phosphogluconolactonase, EC 3.1.1.31
   6-phospho-D-glucono-1,5-lactone + H2O => 6-Phospho-D-gluconate + H+  (cytosol)
   Genes: pgl [WP_011112245_1]

3. Phosphogluconate dehydrogenase, EC 1.1.1.44
   6-Phospho-D-gluconate + Nicotinamide adenine dinucleotide phosphate => CO2 + Nicotinamide adenine dinucleotide phosphate - reduced + D-Ribulose 5-phosphate  (cytosol)
   Genes: gnd [WP_011111032_1]

4. Ribulose 5-phosphate 3-epimerase, EC 5.1.3.1
   D-Ribulose 5-phosphate <=> D-Xylulose 5-phosphate  (cytosol)
   Genes: rpe [WP_011112648_1]

5. Transketolase, EC 2.2.1.1
   Alpha-D-Ribose 5-phosphate + D-Xylulose 5-phosphate <=> Glyceraldehyde 3-phosphate + Sedoheptulose 7-phosphate  (cytosol)
   Genes: tkt [WP_011110963_1]

6. Transaldolase, EC 2.2.1.2
   Glyceraldehyde 3-phosphate + Sedoheptulose 7-phosphate <=> D-Erythrose 4-phosphate + D-Fructose 6-phosphate  (cytosol)
   Genes: tal [WP_011112636_1]

7. Sedoheptulose 1,7-bisphosphate D-glyceraldehyde-3-phosphate-lyase, EC 4.1.2.13
   Sedoheptulose 1,7-bisphosphate <=> Dihydroxyacetone phosphate + D-Erythrose 4-phosphate  (cytosol)
   Genes: fba [WP_011110959_1]

8. Transketolase, EC 2.2.1.1
   D-Erythrose 4-phosphate + D-Xylulose 5-phosphate <=> D-Fructose 6-phosphate + Glyceraldehyde 3-phosphate  (cytosol)
   Genes: tkt [WP_011110963_1]

9. Phosphofructokinase (s7p), EC 2.7.1.11
   ATP + Sedoheptulose 7-phosphate => ADP + H+ + Sedoheptulose 1,7-bisphosphate  (cytosol)
   Genes: ACW2AQ_RS09925 [WP_011112470_1]

10. Ribose-5-phosphate isomerase, EC 5.3.1.6
   Alpha-D-Ribose 5-phosphate <=> D-Ribulose 5-phosphate  (cytosol)
   Genes: rpiA [WP_011112295_1]

11. Glucose 6 phosphate isomerase, EC 5.3.1.9
   D-Glucose 6-phosphate <=> Beta D glucose 6 phosphate  (cytosol)

12. Beta-D-Glucose-6-phosphate NADP+ 1-oxoreductase, EC 1.1.1.49
   Nicotinamide adenine dinucleotide phosphate + Beta D glucose 6 phosphate => 6-phospho-D-glucono-1,5-lactone + H+ + Nicotinamide adenine dinucleotide phosphate - reduced  (cytosol)
   Genes: WP_011111033.1

Genes: fba, WP_011111033.1, gnd, ACW2AQ_RS09925, pgl, rpe, rpiA, tal, tkt